A KEGG organism pathway
Organism: Megasphaera hexanoica (Prokaryotes > Bacteria > other Bacillota > Megasphaera)
Derived from the reference map by orthology, which does not show that the pathway is active here.

Reactions:
* Hexanoyl-CoA => trans-Hex-2-enoyl-CoA. Hexanoyl-CoA + FAD <=> trans-Hex-2-enoyl-CoA + FADH2 (R04751, EC 1.3.8.1). Catalysed by butyryl-CoA dehydrogenase: ACT01_10950, ACT01_02990.
* 3-Oxohexanoyl-CoA <=> Butanoyl-CoA + Acetyl-CoA. Acetyl-CoA + Butanoyl-CoA <=> CoA + 3-Oxohexanoyl-CoA (R01177, EC 2.3.1.9). Catalysed by acetyl-CoA C-acetyltransferase: ACT01_07765.
* Butanoyl-CoA => Crotonoyl-CoA. Butanoyl-CoA + FAD <=> FADH2 + Crotonoyl-CoA (R01175, EC 1.3.8.1). Catalysed by butyryl-CoA dehydrogenase: ACT01_10950, ACT01_02990.
* Acetoacetyl-CoA <=> Acetyl-CoA. 2 Acetyl-CoA <=> CoA + Acetoacetyl-CoA (R00238, EC 2.3.1.9). Catalysed by acetyl-CoA C-acetyltransferase: ACT01_07765.
* Aldehyde <=> Fatty acid. Aldehyde + NAD+ + H2O <=> Fatty acid + NADH + H+ (R00631, EC 1.2.1.3). Catalysed by aldehyde dehydrogenase (NAD+): ACT01_13225.

Name of this pathway: Fatty acid degradation - Megasphaera hexanoica
KEGG pathway mhw00071
Class: Metabolism > Lipid metabolism
